Organism: Tarenaya hassleriana
Source: MapMan bin assignment (PLAZA 5.0)

Genes assigned to this bin (2):
- THA.LOC104810061
- THA.LOC104824308

MapMan bin: Lipid metabolism > sphingolipid biosynthesis > glycosylinositol phosphorylceramide (GIPC) biosynthesis > GIPC mannosyltransferase (GMT1)
Identifier: 5.4.14.3
Parent bin: Lipid metabolism > sphingolipid biosynthesis > glycosylinositol phosphorylceramide (GIPC) biosynthesis
